Thiourea Tasting
Mus musculus, Rat Genome Database disease ontology annotations

Identifier: DOID:9004935
Parent terms: is a Taste Disorders
Evidence codes: ISO sequence orthology

Genes annotated directly (1):
- Tas2r138 (taste receptor, type 2, member 138): ISO from ClinVar; ISO from OMIM
